Organism: Cicer arietinum

Inferred computationally, by protein orthology, from the curated rice pathway; names of forms and residue numbers follow that pathway's proteins.

Steps (the source gives no order; links and order are inferred where one step's product is used by another):

Reaction 1: Expression of OSH1
Outputs: Homologues of OSH1
Takes place in: nucleoplasm
Where:
  Homologues of OSH1 = any of Ca_10289, Ca_09202, Ca_00668, Ca_18152
Leads to: step 2

Reaction 2: Expression of OSJAZ3
Outputs: Homologues of OSJAZ3
Takes place in: nucleoplasm
Activators (+): Homologues of OSH1 | Homologues of DREB1G
Where:
  Homologues of OSJAZ3 = any of OSJAZ3 (Ca_15127), OSJAZ3 (Ca_16804), OSJAZ3 (Ca_10431)
  Homologues of DREB1G = any of DREB1G (Ca_20127), DREB1G (Ca_04504), DREB1G (Ca_08733)

Reaction 3: Expression of OSMYB2
Outputs: Ca_05503
Takes place in: nucleoplasm

Members (11): Ca_00668, Ca_04504, Ca_05503, Ca_08733, Ca_09202, Ca_10289, Ca_10431, Ca_15127, Ca_16804, Ca_18152, Ca_20127

These steps make up the pathway: Regulation of seed germination and coleoptile growth under submergence and normal gravity environment
Plant Reactome R-CAR-9826782; GO: gravitropism (GO:0009630)

Part of: Gravitropism under normal or artificial gravity environments